Organism: Methylacidiphilum kamchatkense Kam1, genome GCF_007475525.1 (Verrucomicrobiota); 12 of 18 orthologous groups of one pathway present.

- Glk, Glucokinase (COG0837; EC 2.7.1.2): kam1_RS01450 (WP_052250533.1, 330 aa)
- Pgi, Glucose-6-phosphate isomerase (COG0166; EC 5.3.1.9): kam1_RS04820 (WP_039721659.1, 547 aa)
- PfkA, 6-phosphofructokinase, ATP- or PPi-dependent (COG0205; EC 2.7.1.11;EC 2.7.1.90): kam1_RS00925 (WP_143958162.1, 363 aa)
- RbsK, 6-phosphofructokinase, ribokinase family (COG0524; EC 2.7.1.11): kam1_RS01300 (WP_039721984.1, 306 aa), kam1_RS05090 (WP_039721620.1, 304 aa)
- Fba, Fructose bisphosphate aldolase, class II (COG0191; EC 4.1.2.13): kam1_RS08665 (WP_039720927.1, 324 aa)
- FbaB, Fructose bisphosphate aldolase, class IA (COG1830; EC 4.1.2.13): kam1_RS00855 (WP_039722234.1, 305 aa)
- TpiA, Triosephosphate isomerase (COG0149; EC 5.3.1.1): kam1_RS04895 (WP_276507663.1, 257 aa)
- GapA, Glyceraldehyde-3-phosphate dehydrogenase (COG0057; EC 1.2.1.12): kam1_RS04905 (WP_143958287.1, 347 aa)
- Pgk, 3-phosphoglycerate kinase (COG0126; EC 2.7.2.3): kam1_RS04900 (WP_039721649.1, 404 aa)
- GpmA, Phosphoglycerate mutase, BPG-dependent (COG0588; EC 5.4.2.11): kam1_RS03085 (WP_039721165.1, 249 aa)
- Eno, Enolase (COG0148; EC 4.2.1.11): kam1_RS08560 (WP_039720942.1, 424 aa)
- PykF, Pyruvate kinase (COG0469; EC 2.7.1.40): kam1_RS00355 (WP_039721562.1, 476 aa), kam1_RS09730 (WP_039721454.1, 606 aa)
Not found in this genome: Hxk (COG5026), OxdD (COG2140), Pfk2 (COG4809), Fba1 (COG3588), GpmI (COG0696), ApgM (COG3635)

Pathway or system: Glycolysis.
